Usp28
Organism: Mus musculus (translated from human by orthology)
Evidence: text mining, prediction, high-throughput screens or automatic expansion of pathway diagrams; not curated as such by hand
Identifier: Q5I043
Protein name: Ubiquitin carboxyl-terminal hydrolase 28

Text-mined or predicted regulation:
1. Transcription factors without a cited paper, each regulates transcription of Usp28: Cebpa, E2f4, Fos, Hnf4a, Stat1, Tfap2c [PAZAR, DoRothEA confidence D]; Ctcf [ARACNe-GTEx, PAZAR, DoRothEA confidence D]; Egr1 [HOCOMOCO, PAZAR, DoRothEA confidence C]; Klf3 [ReMap, DoRothEA confidence D]; Mitf [HOCOMOCO, JASPAR, PAZAR, DoRothEA confidence C]